EMBL GEMs Ferrovum myxofaciens P3G: Transport
Organism: Ferrovum myxofaciens P3G
31 reactions and 20 genes.
The model file names no subsystems; reactions are grouped by the subsystem or pathway that their identifiers have in BiGG, VMH, KEGG or MetaCyc, so a group may be only a fragment of its pathway.

- Cadmium [cytosol] + H+ [extracellular space] + Potassium [extracellular space] => H+ [cytosol] + Potassium [cytosol] + Cadmium [extracellular space]. Cadminum transport out via antiport, encoded by WP_082783098.1.
- ATP [cytosol] + H2O [cytosol] + Cellulose (n=6 repeating units) [extracellular space] => ADP [cytosol] + H+ [cytosol] + Phosphate [cytosol] + Cellulose (n=6 repeating units) [cytosol]. Oligo-cellulose (6) transport via ABC system, no gene assigned.
- H+ [extracellular space] + L-Citrulline [extracellular space] <=> L-Citrulline [cytosol] + H+ [cytosol]. Citrulline reversible transport via proton symport, no gene assigned.
- ATP [cytosol] + Cu2+ [cytosol] + H2O [cytosol] => ADP [cytosol] + H+ [cytosol] + Phosphate [cytosol] + Cu2+ [extracellular space]. Copper export via ATPase (EC 3.6.3.4), encoded by WP_035416957.1.
- ATP [cytosol] + H2O [cytosol] + Cys-Gly [extracellular space] => ADP [cytosol] + Cys-Gly [cytosol] + H+ [cytosol] + Phosphate [cytosol]. Dipeptide transport via ABC system  cgly, no gene assigned.
- H+ [extracellular space] + D-Serine [extracellular space] <=> H+ [cytosol] + D-Serine [cytosol]. D-serine transport via proton symport, no gene assigned.
- ATP [cytosol] + H2O [cytosol] + Fe2+ [extracellular space] => ADP [cytosol] + Fe2+ [cytosol] + H+ [cytosol] + Phosphate [cytosol]. Iron (II) transport via ABC system, encoded by cgtA or hflX.
- Phosphoenolpyruvate [cytosol] + D-Fructose [extracellular space] => D-Fructose 1-phosphate [cytosol] + Pyruvate [cytosol]. D-fructose transport via PEP:Pyr PTS, encoded by HO274_RS07845 or (WP_031595680.1 and WP_031595681.1 and HO274_RS07845).
- D-Glucuronate [extracellular space] + H+ [extracellular space] <=> D-Glucuronate [cytosol] + H+ [cytosol]. D-glucuronate transport via proton symport, reversible, no gene assigned.
- Phosphate [cytosol] + Glycerol 3-phosphate [extracellular space] => Glycerol 3-phosphate [cytosol] + Phosphate [extracellular space]. Glycerol-3-phosphate : phosphate antiporter, no gene assigned.
- H+ [periplasm] + Hexadecanoate (n-C16:0) [periplasm] => H+ [cytosol] + Hexadecanoate (n-C16:0) [cytosol]. Hexadecanoate transport via proton symport, no gene assigned.
- Indole 3 acetaldehyde [cytosol] <=> Indole 3 acetaldehyde [extracellular space]. Indoleacetaldehyde transport  extracellular, no gene assigned.
- ATP [cytosol] + H2O [cytosol] + L-Leucine [extracellular space] => ADP [cytosol] + H+ [cytosol] + L-Leucine [cytosol] + Phosphate [cytosol]. L-leucine transport via ABC system, encoded by HO274_RS06340 and WP_031597890.1 and WP_031597892.1 and WP_051862485.1 and WP_082783426.1.
- ATP [cytosol] + H2O [cytosol] + Maltohexaose [extracellular space] => ADP [cytosol] + H+ [cytosol] + Maltohexaose [cytosol] + Phosphate [cytosol]. Maltohexaose transport via ABC system, no gene assigned.
- H+ [extracellular space] + D-Mannose 1-phosphate [extracellular space] <=> H+ [cytosol] + D-Mannose 1-phosphate [cytosol]. MAN1P transport inout via proton symport, no gene assigned.
- Sodium [cytosol] + 2 H+ [extracellular space] => 2 H+ [cytosol] + Sodium [extracellular space]. Sodium proton antiporter (H:NA is 2), encoded by WP_031595755.1.
- ATP [cytosol] + H2O [cytosol] + Nickel [extracellular space] => ADP [cytosol] + H+ [cytosol] + Nickel [cytosol] + Phosphate [cytosol]. Nickel transport via ABC system (EC 3.6.3.24), encoded by WP_031598073.1.
- H+ [periplasm] + Undecaprenyl diphosphate galactose-rhamnose-mannose-abequose-acetyl [cytosol] => H+ [cytosol] + Undecaprenyl diphosphate galactose-rhamnose-mannose-abequose-acetyl [periplasm]. O-antigen unit (O5) translocase, no gene assigned.
- Undecaprenyl diphosphate galactose-rhamnose-mannose-abequose-acetyl [periplasm] => Undecaprenyl diphosphate galactose-rhamnose-mannose-abequose-acetyl [extracellular space]. O-antigen unit (O5) translocase, no gene assigned.
- H+ [periplasm] + Octadecanoate (n-C18:0) [periplasm] => H+ [cytosol] + Octadecanoate (n-C18:0) [cytosol]. Octadecanoate transport via proton symport, encoded by HO274_RS11195.
- H+ [periplasm] + Octadecenoate (n-C18:1) [periplasm] => H+ [cytosol] + Octadecenoate (n-C18:1) [cytosol]. Octadecenoate transport via proton symport, encoded by HO274_RS11195.
- ATP [cytosol] + H2O [cytosol] + Phosphate [extracellular space] => ADP [cytosol] + H+ [cytosol] + 2 Phosphate [cytosol]. Phosphate transport via ABC system (EC 3.6.3.27), encoded by pstB and WP_031595512.1 and pstC and pstS.
- 3 Sodium [extracellular space] + Phosphate [extracellular space] => 3 Sodium [cytosol] + Phosphate [cytosol]. Phosphate transport in/out via three Na+ symporter, no gene assigned.
- H+ [extracellular space] + Shikimate [extracellular space] <=> H+ [cytosol] + Shikimate [cytosol]. SKMt2, encoded by WP_031598191.1.
- H+ [extracellular space] + Sulfate [extracellular space] => H+ [cytosol] + Sulfate [cytosol]. Sulfate transport in via proton symport, no gene assigned.
- Sulfur [extracellular space] <=> Sulfur [cytosol]. Sulfur diffusion, spontaneous (no gene).
- H+ [extracellular space] + Thymine [extracellular space] <=> H+ [cytosol] + Thymine [cytosol]. Thymine transport inout via proton symport, no gene assigned.
- Phosphoenolpyruvate [cytosol] + Trehalose [extracellular space] => Pyruvate [cytosol] + Alpha,alpha'-Trehalose 6-phosphate [cytosol]. Trehalose transport via PEP:Pyr PTS (EC 2.7.1.69), no gene assigned.
- H+ [extracellular space] + L-Tryptophan [extracellular space] <=> H+ [cytosol] + L-Tryptophan [cytosol]. L tryptophan reversible transport via proton symport, no gene assigned.
- H+ [periplasm] + Tetradecanoate (n-C14:0) [periplasm] => H+ [cytosol] + Tetradecanoate (n-C14:0) [cytosol]. Tetradecanoate transport via proton symport, no gene assigned.
- Zinc [cytosol] + H+ [extracellular space] + Potassium [extracellular space] => H+ [cytosol] + Potassium [cytosol] + Zinc [extracellular space]. Zinc transport out via antiport, encoded by WP_082783098.1.

Genes: WP_082783098.1, WP_035416957.1, cgtA, hflX, HO274_RS07845, WP_031595680.1, WP_031595681.1, HO274_RS06340, WP_031597890.1, WP_031597892.1, WP_051862485.1, WP_082783426.1, WP_031595755.1, WP_031598073.1, HO274_RS11195, pstB, WP_031595512.1, pstC, pstS, WP_031598191.1